Pyruvate fermentation to lactate in Lacticaseibacillus camelliae DSM 22697 = JCM 13995

Class: Fermentation. Proteins placed by automatic annotation (unreviewed entries).

Sub-pathway: (S)-lactate from pyruvate
Step 1 of 1: L-lactate dehydrogenase (EC 1.1.1.27). Genes: ldh (FC75_GL001803, A0A0R2F4W7), ldh (FC75_GL002092, A0A0R2FNQ5)
  (S)-lactate + NAD(+) = pyruvate + NADH + H(+) [RHEA:23444]
